Phospholipid biosynthesis in Nitratiruptor SB155-2

Genome GCF_000010325.1 (Campylobacterota); 7 of 8 orthologous groups present.

- PlsC, 1-acyl-sn-glycerol-3-phosphate acyltransferase (COG0204; EC 2.3.1.51): NIS_RS04730 (WP_012082245.1, 229 aa)
  a 1-acyl-sn-glycero-3-phosphate + an acyl-CoA = a 1,2-diacyl-sn-glycero-3-phosphate + CoA
- CdsA, CDP-diglyceride synthetase (COG0575; EC 2.7.7.41): NIS_RS08860 (WP_012083036.1, 249 aa)
  a 1,2-diacyl-sn-glycero-3-phosphate + CTP + H(+) = a CDP-1,2-diacyl-sn-glycerol + diphosphate
- Cls, Phosphatidylserine/phosphatidylglycerophosphate/cardiolipin synthase (COG1502; EC 2.7.8.8): NIS_RS08000 (WP_012082869.1, 171 aa)
  a CDP-1,2-diacyl-sn-glycerol + L-serine = a 1,2-diacyl-sn-glycero-3-phospho-L-serine + CMP + H(+)
- Psd, Phosphatidylserine decarboxylase (COG0688; EC 4.1.1.65): NIS_RS04375 (WP_012082177.1, 267 aa)
  a 1,2-diacyl-sn-glycero-3-phospho-L-serine + H(+) = a 1,2-diacyl-sn-glycero-3-phosphoethanolamine + CO2
- PgsA, Phosphatidylglycerophosphate synthase (COG0558; EC 2.7.8.5): NIS_RS03825 (WP_012082074.1, 175 aa), NIS_RS10070 (WP_012082626.1, 227 aa), NIS_RS10075 (WP_012082627.1, 195 aa)
  a CDP-1,2-diacyl-sn-glycerol + sn-glycerol 3-phosphate = a 1,2-diacyl-sn-glycero-3-phospho-(1'-sn-glycero-3'-phosphate) + CMP + H(+)
- PgpA, Phosphatidylglycerophosphatase A (COG1267; EC 3.1.3.27): NIS_RS03260 (WP_012081969.1, 151 aa)
  a 1,2-diacyl-sn-glycero-3-phospho-(1'-sn-glycero-3'-phosphate) + H2O = a 1,2-diacyl-sn-glycero-3-phospho-(1'-sn-glycerol) + phosphate
- PgpB, Membrane-associated phospholipid phosphatase (COG0671; EC 3.1.3.27): NIS_RS07585 (WP_041354059.1, 187 aa)
  a 1,2-diacyl-sn-glycero-3-phospho-(1'-sn-glycero-3'-phosphate) + H2O = a 1,2-diacyl-sn-glycero-3-phospho-(1'-sn-glycerol) + phosphate
Not found in this genome: PlsB (COG2937)
